Pathway: Fructose and mannose metabolism - Anaerosinus gibii
KEGG pathway sgbi00051
Organism: Anaerosinus gibii (Prokaryotes > Bacteria > other Bacillota > Anaerosinus)
Genes are placed on KEGG's reference pathway by orthology. The organism may not use every step.
Only part of this genome's gene assignments is listed here.
Class: Metabolism > Carbohydrate metabolism

## GDP-Man biosynthesis, Man => GDP-Man (module M01015, complete in this genome)
(1) D-Mannose => D-Mannose 6-phosphate. ATP + D-Mannose <=> ADP + D-Mannose 6-phosphate (R01326, EC 2.7.1.1). Catalysed by hexokinase: P3F81_02640.
(2) D-Mannose 6-phosphate <=> D-Mannose 1-phosphate (R01818, EC 5.4.2.8). Catalysed by phosphomannomutase: P3F81_01900; phosphomannomutase / phosphoglucomutase: P3F81_02030.
(3) D-Mannose 1-phosphate => GDP-mannose. GTP + D-Mannose 1-phosphate <=> Diphosphate + GDP-mannose (R00885, EC 2.7.7.13). Catalysed by mannose-1-phosphate guanylyltransferase / mannose-6-phosphate isomerase: P3F81_01860.

## GDP-L-Fuc biosynthesis, GDP-Man => GDP-L-Fuc (module M01016, complete in this genome)
(1) GDP-mannose => GDP-4-dehydro-6-deoxy-D-mannose. GDP-mannose <=> GDP-4-dehydro-6-deoxy-D-mannose + H2O (R00888, EC 4.2.1.47). Catalysed by GDPmannose 4,6-dehydratase: gmd (P3F81_01760), P3F81_10860.
(2) GDP-4-dehydro-6-deoxy-D-mannose => GDP-L-fucose. GDP-L-fucose + NADP+ <=> GDP-4-dehydro-6-deoxy-D-mannose + NADPH + H+ (R05692, EC 1.1.1.271). Catalysed by GDP-L-fucose synthase: P3F81_01855.

## Further reactions
* D-Fructose 6-phosphate <=> D-Mannose 6-phosphate. D-Mannose 6-phosphate <=> D-Fructose 6-phosphate (R00772, EC 5.3.1.8). Catalysed by mannose-6-phosphate isomerase: P3F81_07335; mannose-1-phosphate guanylyltransferase / mannose-6-phosphate isomerase: P3F81_01860.
* D-Fructose => D-Fructose 6-phosphate. ATP + D-Fructose <=> ADP + D-Fructose 6-phosphate (R00760, EC 2.7.1.1). Catalysed by hexokinase: P3F81_02640.
* D-Fructose 6-phosphate => D-Fructose 1,6-bisphosphate. ATP + D-Fructose 6-phosphate <=> ADP + D-Fructose 1,6-bisphosphate (R00756, EC 2.7.1.11). Catalysed by 6-phosphofructokinase 1: pfkA (P3F81_09580), pfkA (P3F81_09685); ATP-dependent phosphofructokinase / diphosphate-dependent phosphofructokinase: pfp (P3F81_09435).
* D-Fructose 1,6-bisphosphate => D-Fructose 6-phosphate. D-Fructose 1,6-bisphosphate + H2O <=> D-Fructose 6-phosphate + Orthophosphate (R00762, EC 3.1.3.11). Catalysed by fructose-1,6-bisphosphatase III: P3F81_00220.
* D-Fructose 6-phosphate <=> D-Fructose 1,6-bisphosphate. Diphosphate + D-Fructose 6-phosphate <=> Orthophosphate + D-Fructose 1,6-bisphosphate (R00764, EC 2.7.1.90). Catalysed by ATP-dependent phosphofructokinase / diphosphate-dependent phosphofructokinase: pfp.
* D-Fructose 1,6-bisphosphate <=> D-Glyceraldehyde 3-phosphate. D-Fructose 1,6-bisphosphate <=> Glycerone phosphate + D-Glyceraldehyde 3-phosphate (R01068, EC 4.1.2.13). Catalysed by fructose-bisphosphate aldolase, class II: fba (P3F81_04815).
* D-Glyceraldehyde 3-phosphate <=> Glycerone phosphate (R01015, EC 5.3.1.1). Catalysed by triosephosphate isomerase (TIM): tpiA (P3F81_10510).
* D-Fructose 1-phosphate <=> Glycerone phosphate + D-Glyceraldehyde (R02568, EC 4.1.2.13). Catalysed by fructose-bisphosphate aldolase, class II: fba.
* D-Fructose 1-phosphate => D-Fructose 1,6-bisphosphate. ATP + D-Fructose 1-phosphate <=> ADP + D-Fructose 1,6-bisphosphate (R13203, EC 2.7.1.56). Catalysed by 1-phosphofructokinase: pfkB (P3F81_00285).
* D-Fructose => D-Fructose 1-phosphate. Protein N(pi)-phospho-L-histidine + D-Fructose <=> Protein histidine + D-Fructose 1-phosphate (R03232, EC 2.7.1.202). Catalysed by fructose PTS system EIIBC or EIIC component: P3F81_00280.
* D-Mannose => D-Mannose 6-phosphate. Protein N(pi)-phospho-L-histidine + D-Mannose <=> Protein histidine + D-Mannose 6-phosphate (R02630, EC 2.7.1.191). Catalysed by mannose PTS system EIIA component: P3F81_09615, P3F81_09960, P3F81_12765; mannose PTS system EIID component: P3F81_09600, manZ (P3F81_09945).
* D-Sorbitol => Sorbitol 6-phosphate. Protein N(pi)-phospho-L-histidine + D-Sorbitol <=> Protein histidine + Sorbitol 6-phosphate (R05820, EC 2.7.1.198). Catalysed by glucitol/sorbitol PTS system EIIA component: P3F81_11275.
* L-Fuculose 1-phosphate => (S)-Lactaldehyde + Glycerone phosphate. L-Fuculose 1-phosphate <=> Glycerone phosphate + (S)-Lactaldehyde (R02262, EC 4.1.2.17). Catalysed by L-fuculose-phosphate aldolase: P3F81_01240, P3F81_10610.
* D-Allose 6-phosphate <=> D-Allulose 6-phosphate (R09030, EC 5.3.1.6). Catalysed by ribose 5-phosphate isomerase B: rpiB (P3F81_11280).
* Mannitol => D-Mannitol 1-phosphate. Protein N(pi)-phospho-L-histidine + Mannitol <=> Protein histidine + D-Mannitol 1-phosphate (R02704, EC 2.7.1.197). Catalysed by mannitol PTS system EIICBA or EIICB component: P3F81_00825.

## Modules complete in this genome
* GDP-L-Fuc biosynthesis, GDP-Man => GDP-L-Fuc (M01016)
* GDP-Man biosynthesis, Man => GDP-Man (M01015)
* GDP-Man biosynthesis, Fru-6P => GDP-Man (M01000)
